Target: Il20
Organism: Mus musculus (translated from human by orthology)
Evidence: text mining, prediction, high-throughput screens or automatic expansion of pathway diagrams; not curated as such by hand
Identifier: Q9JKV9
Protein name: Interleukin-20

Text-mined or predicted regulation:
Tp53 (Cellular tumor antigen p53) regulates transcription of Il20 [PAZAR, DoRothEA confidence D; PMID 21394211]
Transcription factors without a cited paper, each regulates transcription of Il20: Ctcf, Stat1, Tfap2c [PAZAR, DoRothEA confidence D]; Prdm1 [ReMap, DoRothEA confidence D]